Chromatin organisation > DNA methylation > RNA-directed DNA methylation (RdDM) pathway > ribonuclease (RTL2)
Magnolia biondii, MapMan bin assignment (PLAZA 5.0)

Identifier: 12.5.1.12
Parent bin: Chromatin organisation > DNA methylation > RNA-directed DNA methylation (RdDM) pathway

Genes assigned to this bin (1):
- MBI10_g29392_MAGBIO
